Nucleotide interconversion in Helicobacter canis NCTC 12740
Subsystem of AGORA2 Helicobacter canis NCTC 12740, a genome-scale metabolic model of Helicobacter canis NCTC 12740, version 2.01. It holds 41 reactions and 19 genes.
Reactions are grouped by the subsystem they have in other AGORA2 strains.

1. Adenylate Kinase, EC 2.7.4.3
   AMP + ATP <=> 2 ADP  (cytoplasm)
   Genes: HMPREF2087_RS05255
   Rhea 12976; KEGG R00127; MetaNetX MNXR95450

2. adenylate kinase (Inorganic triphosphate), EC 2.7.4.3
   AMP + triphosphate(5-) <=> ADP + Diphosphate  (cytoplasm)
   Genes: HMPREF2087_RS05255
   MetaNetX MNXR480

3. 3, 5-Bisphosphate Nucleotidase, EC 3.1.3.7, 3.1.3.97
   H2O + adenosine 3,5-bismonophosphate(4-) => AMP + phosphate  (cytoplasm)
   Rhea 10043; KEGG R00188; MetaNetX MNXR96321

4. Cytidylate Kinase (CMP), EC 2.7.4.14, 2.7.4.25
   ATP + CMP <=> ADP + CDP  (cytoplasm)
   Rhea 11603; KEGG R00512; MetaNetX MNXR97047

5. Nucleoside-Diphosphate Kinase (ATP:CDP), EC 2.7.4.6
   ATP + CDP <=> ADP + CTP  (cytoplasm)
   Genes: HMPREF2087_RS04735
   Rhea 25240; KEGG R00570; MetaNetX MNXR101936

6. dCTP deaminase, EC 3.5.4.13
   CTP + H2O + H+ => Ammonium + UTP  (cytoplasm)
   Genes: HMPREF2087_RS06330
   MetaNetX MNXR82167

7. CTP Synthase (NH3), EC 6.3.4.2
   ATP + Ammonium + UTP => ADP + CTP + 2 H+ + phosphate  (cytoplasm)
   Genes: HMPREF2087_RS00310
   Rhea 16600; KEGG R00571; MetaNetX MNXR96944

8. Nucleoside-Diphosphate Kinase (ATP:UDP), EC 2.7.4.6
   ATP + UDP <=> ADP + UTP  (cytoplasm)
   Genes: HMPREF2087_RS04735
   Rhea 25101; KEGG R00156; MetaNetX MNXR101935

9. Ribonucleoside-Diphosphate Reductase (CDP), EC 1.17.4.1
   CDP + Reduced thioredoxin => dCDP + H2O + Oxidized thioredoxin  (cytoplasm)
   Genes: HMPREF2087_RS06290 or HMPREF2087_RS08265
   KEGG R02024; MetaNetX MNXR104064

10. Nucleoside-Diphosphate Kinase (ATP:dCDP), EC 2.7.4.6
   ATP + dCDP <=> ADP + dCTP  (cytoplasm)
   Genes: HMPREF2087_RS04735
   Rhea 27681; KEGG R02326; MetaNetX MNXR101939

11. dCTP deaminase, EC 3.5.4.13
   dCTP + H2O + H+ => dUTP + Ammonium  (cytoplasm)
   Genes: HMPREF2087_RS06330
   Rhea 22683; KEGG R02325; MetaNetX MNXR97201

12. Nucleoside-Diphosphate Kinase (ATP:dUDP), EC 2.7.4.6
   ATP + dUDP <=> ADP + dUTP  (cytoplasm)
   Genes: HMPREF2087_RS04735
   Rhea 28585; KEGG R02331; MetaNetX MNXR101938

13. Deoxyguanylate Kinase (dGMP:ATP), EC 2.7.4.12, 2.7.4.13, 2.7.4.8
   ATP + dGMP <=> ADP + dGDP  (cytoplasm)
   Genes: HMPREF2087_RS08980
   Rhea 12700; KEGG R02090; MetaNetX MNXR97320

14. Nucleoside-Diphosphate Kinase (ATP:dGDP), EC 2.7.4.6
   ATP + dGDP <=> ADP + dGTP  (cytoplasm)
   Genes: HMPREF2087_RS04735
   Rhea 27693; KEGG R01857; MetaNetX MNXR96118

15. Nucleoside-Diphosphate Kinase (ATP:GDP), EC 2.7.4.6
   ATP + GDP <=> ADP + GTP  (cytoplasm)
   Genes: HMPREF2087_RS04735
   Rhea 27689; KEGG R00330; MetaNetX MNXR96119

16. Nucleoside-Diphosphate Kinase (ATP:IDP), EC 2.7.4.6
   ATP + IDP(3-) <=> ADP + ITP(3-)  (cytoplasm)
   Genes: HMPREF2087_RS04735
   Rhea 30350; KEGG R00722; MetaNetX MNXR101941

17. Nucleoside Triphosphate Pyrophosphorylase (ITP), EC 3.6.1.-, 3.6.1.8, 3.6.1.9
   H2O + ITP(3-) => H+ + IMP + Diphosphate  (cytoplasm)
   Genes: HMPREF2087_RS05195
   Rhea 29402; KEGG R00720; MetaNetX MNXR102056

18. Adenylosuccinate Synthase, EC 6.3.4.4
   L-aspartate + GTP + IMP => N6-(1,2-Dicarboxyethyl)-AMP + GDP + 2 H+ + phosphate  (cytoplasm)
   Genes: HMPREF2087_RS00275
   Rhea 15756; KEGG R01135; MetaNetX MNXR95495

19. IMP Dehydrogenase, EC 1.1.1.205
   H2O + IMP + NAD+ => H+ + NADH + Xanthosine 5-phosphate  (cytoplasm)
   Genes: HMPREF2087_RS04865
   Rhea 11711; KEGG R01130; MetaNetX MNXR100830

20. GMP Synthase, EC 6.3.5.2
   ATP + L-glutamine + H2O + Xanthosine 5-phosphate => AMP + L-glutamate + GMP + 2 H+ + Diphosphate  (cytoplasm)
   Genes: HMPREF2087_RS06155 or HMPREF2087_RS06155
   Rhea 11683; KEGG R01231; MetaNetX MNXR100384

21. Guanylate Kinase (GMP:ATP), EC 2.7.4.8
   ATP + GMP <=> ADP + GDP  (cytoplasm)
   Genes: HMPREF2087_RS08980
   Rhea 20783; KEGG R00332; MetaNetX MNXR100144

22. guanylate kinase (GMPdATP), EC 2.7.4.8
   dATP + GMP <=> dADP + GDP  (cytoplasm)
   Genes: HMPREF2087_RS08980
   MetaNetX MNXR69139

23. Nucleoside-Diphosphate Kinase (ATP:dADP), EC 2.7.4.6
   ATP + dADP <=> ADP + dATP  (cytoplasm)
   Genes: HMPREF2087_RS04735
   Rhea 27677; KEGG R01137; MetaNetX MNXR101940

24. ATP:AMP Phosphotransferase Ec:2.7.4.11
   ATP + dAMP(2-) <=> ADP + dADP  (cytoplasm)
   Genes: HMPREF2087_RS05255
   MetaNetX MNXR68634

25. 5-Nucleotidase (GMP), EC 3.1.3.5
   GMP + H2O => Guanosine + phosphate  (cytoplasm)
   Genes: HMPREF2087_RS00825 or HMPREF2087_RS00255
   Rhea 27717; KEGG R01227; MetaNetX MNXR100381

26. 5-Nucleotidase (XMP), EC 3.1.3.5
   H2O + Xanthosine 5-phosphate => phosphate + xanthosine  (cytoplasm)
   Genes: HMPREF2087_RS00825 or HMPREF2087_RS00255
   Rhea 28533; KEGG R02719; MetaNetX MNXR102029

27. 5-Nucleotidase (dAMP), EC 3.1.3.5, 3.1.3.89
   dAMP(2-) + H2O => 2-deoxyadenosine + phosphate  (cytoplasm)
   Genes: HMPREF2087_RS00825 or HMPREF2087_RS00255
   Rhea 29374; KEGG R02088; MetaNetX MNXR102036

28. 5-Nucleotidase (AMP), EC 3.1.3.5
   AMP + H2O => Adenosine + phosphate  (cytoplasm)
   Genes: HMPREF2087_RS00825
   Rhea 29378; KEGG R00183; MetaNetX MNXR102037

29. 5-Nucleotidase (dGMP), EC 3.1.3.5, 3.1.3.89
   dGMP + H2O => Deoxyguanosine + phosphate  (cytoplasm)
   Genes: HMPREF2087_RS00825 or HMPREF2087_RS00255
   Rhea 29382; KEGG R01968; MetaNetX MNXR102038

30. Nucleoside Triphosphate Pyrophosphorylase (dITP), EC 3.6.1.-, 3.6.1.66
   dITP(4-) + H2O => 2-deoxyinosine 5-phosphate(2-) + H+ + Diphosphate  (cytoplasm)
   Genes: HMPREF2087_RS05195
   Rhea 28345; KEGG R03531; MetaNetX MNXR102050

31. Nucleoside Triphosphate Pyrophosphorylase (XTP), EC 3.6.1.19
   H2O + XTP => H+ + Diphosphate + Xanthosine 5-phosphate  (cytoplasm)
   Genes: HMPREF2087_RS05195
   MetaNetX MNXR3896

32. guanosine-3,5-bis(diphosphate) 3-diphosphatase, EC 3.1.7.2
   H2O + Guanosine 3,5-bis(diphosphate) => GDP + Diphosphate  (cytoplasm)
   Genes: HMPREF2087_RS05520
   MetaNetX MNXR69771

33. Ribonucleoside-Diphosphate Reductase (ADP), EC 1.17.4.1
   ADP + Reduced thioredoxin => dADP + H2O + Oxidized thioredoxin  (cytoplasm)
   Genes: HMPREF2087_RS06290 or HMPREF2087_RS08265
   KEGG R02017; MetaNetX MNXR104060

34. Ribonucleoside-Diphosphate Reductase (GDP), EC 1.17.4.1
   GDP + Reduced thioredoxin => dGDP + H2O + Oxidized thioredoxin  (cytoplasm)
   Genes: HMPREF2087_RS06290 or HMPREF2087_RS08265 or HMPREF2087_RS08235 or HMPREF2087_RS06925
   KEGG R02019; MetaNetX MNXR104062

35. Ribonucleoside-Diphosphate Reductase (UDP), EC 1.17.4.1
   Reduced thioredoxin + UDP => dUDP + H2O + Oxidized thioredoxin  (cytoplasm)
   Genes: HMPREF2087_RS06290 or HMPREF2087_RS08265
   KEGG R02018; MetaNetX MNXR104066

36. ATP:dUMP Phosphotransferase, EC 3.2.1.18
   ATP + dUMP <=> ADP + dUDP  (cytoplasm)
   Genes: HMPREF2087_RS05605
   MetaNetX MNXR70065

37. Sulfate Adenylyltransferase, EC 2.7.7.4
   ATP + H+ + sulfate => 5-adenylyl sulfate(2-) + Diphosphate  (cytoplasm)
   Genes: HMPREF2087_RS09515
   KEGG R00529; MetaNetX MNXR104240

38. Thymidylate Synthase, EC 2.1.1.45
   dUMP + 5,10-Methylenetetrahydrofolate => 7,8-Dihydrofolate + dTMP  (cytoplasm)
   KEGG R02101; MetaNetX MNXR104889

39. DTMP Kinase, EC 2.7.4.12, 2.7.4.13, 2.7.4.9
   ATP + dTMP => ADP + dTDP  (cytoplasm)
   Genes: HMPREF2087_RS05605
   Rhea 13520; KEGG R02094; MetaNetX MNXR97804

40. Nucleoside-Diphosphate Kinase (ATP:dTDP), EC 2.7.4.6
   ATP + dTDP <=> ADP + dTTP  (cytoplasm)
   Genes: HMPREF2087_RS04735
   Rhea 27685; KEGG R02093; MetaNetX MNXR101937

41. UMP Kinase, EC 2.7.4.14, 2.7.4.22, 2.7.4.4
   ATP + UMP <=> ADP + UDP  (cytoplasm)
   Genes: HMPREF2087_RS00705
   KEGG R00158; MetaNetX MNXR105118

Genes: HMPREF2087_RS05255, HMPREF2087_RS00275, HMPREF2087_RS00310, HMPREF2087_RS06330, HMPREF2087_RS08980, HMPREF2087_RS05605, HMPREF2087_RS06155, HMPREF2087_RS04865, HMPREF2087_RS04735, HMPREF2087_RS00825, HMPREF2087_RS00255, HMPREF2087_RS05195, HMPREF2087_RS05520, HMPREF2087_RS06290, HMPREF2087_RS08265, HMPREF2087_RS08235, HMPREF2087_RS06925, HMPREF2087_RS09515, HMPREF2087_RS00705